Organism: Algoriphagus sanaruensis. Proteins placed by automatic annotation (unreviewed entries).

Sub-pathway: L-glutamate 5-semialdehyde from L-glutamate
Step 1 of 2: glutamate 5-kinase (EC 2.7.2.11). Genes: proB (AO498_06010, A0A142ELF4)
  L-glutamate + ATP = L-glutamyl 5-phosphate + ADP [RHEA:14877]
Step 2 of 2: glutamate-5-semialdehyde dehydrogenase (EC 1.2.1.41). Genes: proA (AO498_06005, A0A142ELF3)
  L-glutamate 5-semialdehyde + phosphate + NADP(+) = L-glutamyl 5-phosphate + NADPH + H(+) [RHEA:19541]

Sub-pathway: L-proline from L-glutamate 5-semialdehyde
Step 1 of 1: pyrroline-5-carboxylate reductase (EC 1.5.1.2). Genes: proC (AO498_10235, A0A142ENV1)
  L-proline + NAD(+) = (S)-1-pyrroline-5-carboxylate + NADH + 2 H(+) [RHEA:14105]
  L-proline + NADP(+) = (S)-1-pyrroline-5-carboxylate + NADPH + 2 H(+) [RHEA:14109]

Not placed at a step:
Other members. Genes: rocD (AO498_16570, A0A142ESG2)

Pathway: L-proline biosynthesis (amino-acid biosynthesis) in Algoriphagus sanaruensis.
